# DNA damage response > DNA repair mechanisms > mismatch repair (MMR) > MLH1-PMS1 heterodimer

Organism: Galdieria sulphuraria
Source: MapMan bin assignment (Mercator4 X4, Ensembl Plants 39)

DNA damage response > DNA repair mechanisms > mismatch repair (MMR) > MLH1-PMS1 heterodimer > MLH1 component (1):
Gasu_05100

DNA damage response > DNA repair mechanisms > mismatch repair (MMR) > MLH1-PMS1 heterodimer > PMS1 component (1):
Gasu_22900

Identifier: 14.5.4.2
Parent bin: DNA damage response > DNA repair mechanisms > mismatch repair (MMR)
Child terms with annotated genes: DNA damage response > DNA repair mechanisms > mismatch repair (MMR) > MLH1-PMS1 heterodimer > MLH1 component (1); DNA damage response > DNA repair mechanisms > mismatch repair (MMR) > MLH1-PMS1 heterodimer > PMS1 component (1)
